Organism: Xanthomonas graminis pv. arrhenatheri LMG 727. Proteins placed by automatic annotation (unreviewed entries).

Other members. Genes: XTALMG727_3372 (A0A0K2ZZN1), XTALMG727_3375 (A0A0K3A1V5), XTALMG727_3376 (A0A0K3A703)

Pathway: alginate biosynthesis (glycan biosynthesis) in Xanthomonas graminis pv. arrhenatheri LMG 727.
